Organism: Zea mays
Source: MapMan bin assignment (MapMan store resource 537)

Genes assigned to this bin (4):
- LOC100383172 (F-box/kelch-repeat protein SKIP20)
- LOC103647976 (F-box/kelch-repeat protein At2g44130-like)
- LOC103629798 (F-box/kelch-repeat protein At1g80440-like)
- LOC100273397 (uncharacterized LOC100273397)

MapMan bin: Secondary metabolism > phenolics > p-coumaroyl-CoA biosynthesis > phenylalanine ammonia lyase activity > substrate(PAL) adaptor of regulatory SCF ubiquitin ligase (KFB-PAL)
Identifier: 9.2.1.1.2
Parent bin: Secondary metabolism > phenolics > p-coumaroyl-CoA biosynthesis > phenylalanine ammonia lyase activity
